A KEGG organism pathway
Organism: Pseudoalteromonas lipolytica (Prokaryotes > Bacteria > other Gammaproteobacteria > Pseudoalteromonas)
Genes are placed on KEGG's reference pathway by orthology. The organism may not use every step.

[Reaction sequence 1]
1) D-Ribulose 5-phosphate <=> D-Arabinose 5-phosphate. D-Arabinose 5-phosphate <=> D-Ribulose 5-phosphate (R01530, EC 5.3.1.13). Catalysed by arabinose-5-phosphate isomerase: D0907_02460.
2) D-Arabinose 5-phosphate => 3-Deoxy-D-manno-octulosonate 8-phosphate. 3-Deoxy-D-manno-octulosonate 8-phosphate + Orthophosphate <=> Phosphoenolpyruvate + D-Arabinose 5-phosphate + H2O (R03254, EC 2.5.1.55). Catalysed by 2-dehydro-3-deoxyphosphooctonate aldolase (KDO 8-P synthase): D0907_10385.
3) 3-Deoxy-D-manno-octulosonate 8-phosphate => 3-Deoxy-D-manno-octulosonate. 3-Deoxy-D-manno-octulosonate 8-phosphate + H2O <=> 3-Deoxy-D-manno-octulosonate + Orthophosphate (R03350, EC 3.1.3.45). Catalysed by 3-deoxy-D-manno-octulosonate 8-phosphate phosphatase (KDO 8-P phosphatase): kdsC (D0907_02455).
4) 3-Deoxy-D-manno-octulosonate => CMP-3-deoxy-D-manno-octulosonate. CTP + 3-Deoxy-D-manno-octulosonate <=> Diphosphate + CMP-3-deoxy-D-manno-octulosonate (R03351, EC 2.7.7.38). Catalysed by 3-deoxy-manno-octulosonate cytidylyltransferase (CMP-KDO synthetase): D0907_07635.

[Reaction sequence 2]
1) D-Glucose 1-phosphate => dTDP-glucose. dTTP + D-Glucose 1-phosphate <=> Diphosphate + dTDP-glucose (R02328, EC 2.7.7.24). Catalysed by glucose-1-phosphate thymidylyltransferase: rfbA (D0907_14800).
2) dTDP-glucose => dTDP-4-oxo-6-deoxy-D-glucose. dTDP-glucose <=> dTDP-4-oxo-6-deoxy-D-glucose + H2O (R06513, EC 4.2.1.46). Catalysed by dTDP-glucose 4,6-dehydratase: rfbB (D0907_14805).
3) dTDP-4-oxo-6-deoxy-D-glucose => dTDP-4-amino-4,6-dideoxy-D-galactose. dTDP-4-amino-4,6-dideoxy-D-galactose + 2-Oxoglutarate <=> dTDP-4-oxo-6-deoxy-D-glucose + L-Glutamate (R04438, EC 2.6.1.59). Catalysed by dTDP-4-amino-4,6-dideoxygalactose transaminase: D0907_14790.
4) dTDP-4-amino-4,6-dideoxy-D-galactose => dTDP-4-acetamido-4,6-dideoxy-alpha-D-galactose. Acetyl-CoA + dTDP-4-amino-4,6-dideoxy-D-galactose <=> CoA + dTDP-4-acetamido-4,6-dideoxy-alpha-D-galactose (R10142, EC 2.3.1.210). Catalysed by dTDP-4-amino-4,6-dideoxy-D-galactose acyltransferase: D0907_14795.

[Reaction sequence 3]
1) UDP-N-acetyl-alpha-D-glucosamine => UDP-2-acetamido-4-dehydro-2,6-dideoxyglucose. UDP-N-acetyl-alpha-D-glucosamine <=> UDP-2-acetamido-4-dehydro-2,6-dideoxyglucose + H2O (R10266, EC 4.2.1.135). Catalysed by UDP-N-acetylglucosamine 4,6-dehydratase: D0907_14725.
2) UDP-2-acetamido-4-dehydro-2,6-dideoxyglucose => UDP-2-acetamido-2,6-dideoxy-alpha-D-glucose. UDP-2-acetamido-4-dehydro-2,6-dideoxyglucose + NADPH + H+ <=> UDP-2-acetamido-2,6-dideoxy-alpha-D-glucose + NADP+ (R12556, EC 1.1.1.426). Catalysed by UDP-N-acetyl-alpha-D-quinovosamine dehydrogenase: D0907_14735. Alternatively: UDP-2-acetamido-4-dehydro-2,6-dideoxyglucose + NADH + H+ <=> UDP-2-acetamido-2,6-dideoxy-alpha-D-glucose + NAD+ (R12760, EC 1.1.1.426). Catalysed by UDP-N-acetyl-alpha-D-quinovosamine dehydrogenase: D0907_14735.

[Reaction sequence 4]
1) UDP-N-acetyl-alpha-D-glucosamine <=> UDP-N-acetyl-D-mannosamine (R00420, EC 5.1.3.14). Catalysed by UDP-N-acetylglucosamine 2-epimerase (non-hydrolysing): D0907_14815.
2) UDP-N-acetyl-D-mannosamine => UDP-N-acetyl-D-mannosaminouronate. UDP-N-acetyl-D-mannosamine + 2 NAD+ + H2O <=> UDP-N-acetyl-D-mannosaminouronate + 2 NADH + 2 H+ (R03317, EC 1.1.1.336). Catalysed by UDP-N-acetyl-D-mannosaminuronic acid dehydrogenase: D0907_14810.

[Reaction sequence 5 (genes listed for only part of it)]
1) Sedoheptulose 7-phosphate <=> D-glycero-beta-D-manno-Heptose 7-phosphate (R05645, EC 5.3.1.28). Catalysed by D-sedoheptulose 7-phosphate isomerase: D0907_03155.
2) D-glycero-beta-D-manno-Heptose 7-phosphate => D-glycero-beta-D-manno-Heptose 1,7-bisphosphate. ATP + D-glycero-beta-D-manno-Heptose 7-phosphate <=> ADP + D-glycero-beta-D-manno-Heptose 1,7-bisphosphate (R05646, EC 2.7.1.167). Catalysed by D-beta-D-heptose 7-phosphate kinase / D-beta-D-heptose 1-phosphate adenosyltransferase: hldE (D0907_03160).
3) D-glycero-beta-D-manno-Heptose 1,7-bisphosphate => D-glycero-beta-D-manno-Heptose 1-phosphate. D-glycero-beta-D-manno-Heptose 1,7-bisphosphate + H2O <=> D-glycero-beta-D-manno-Heptose 1-phosphate + Orthophosphate (R05647, EC 3.1.3.82). Catalysed by D-glycero-D-manno-heptose 1,7-bisphosphate phosphatase: D0907_03175.
4) D-glycero-beta-D-manno-Heptose 1-phosphate => ADP-D-glycero-beta-D-manno-heptose. ATP + D-glycero-beta-D-manno-Heptose 1-phosphate <=> Diphosphate + ADP-D-glycero-beta-D-manno-heptose (R05644, EC 2.7.7.70). Catalysed by D-beta-D-heptose 7-phosphate kinase / D-beta-D-heptose 1-phosphate adenosyltransferase: hldE.
5) ADP-D-glycero-beta-D-manno-heptose => ADP-L-glycero-beta-D-manno-heptose. Reaction R05176. No gene is listed for this step.

[Reaction sequence 6 (genes listed for only part of it)]
1) Sedoheptulose 7-phosphate <=> D-glycero-alpha-D-manno-Heptose 7-phosphate (R09769, EC 5.3.1.28). Catalysed by D-sedoheptulose 7-phosphate isomerase: D0907_03155.
2) D-glycero-alpha-D-manno-Heptose 7-phosphate => D-glycero-alpha-D-manno-Heptose 1,7-bisphosphate. Reaction R09770. No gene is listed for this step.
3) D-glycero-alpha-D-manno-Heptose 1,7-bisphosphate => D-glycero-alpha-D-manno-Heptose 1-phosphate. D-glycero-alpha-D-manno-Heptose 1,7-bisphosphate + H2O <=> D-glycero-alpha-D-manno-Heptose 1-phosphate + Orthophosphate (R09771, EC 3.1.3.83). Catalysed by D-glycero-D-manno-heptose 1,7-bisphosphate phosphatase: D0907_03175.
4) D-glycero-alpha-D-manno-Heptose 1-phosphate => GDP-D-glycero-alpha-D-manno-heptose. Reaction R09772. No gene is listed for this step.

[Further reactions]
* UDP-N-acetyl-alpha-D-glucosamine => UDP-2-acetamido-2,6-dideoxy-beta-L-arabino-hexos-4-ulose. UDP-N-acetyl-alpha-D-glucosamine <=> UDP-2-acetamido-2,6-dideoxy-beta-L-arabino-hexos-4-ulose + H2O (R09697, EC 4.2.1.115). Catalysed by UDP-N-acetylglucosamine 4,6-dehydratase: pseB (D0907_14895).
* UDP-glucose => UDP-glucuronate. UDP-glucose + H2O + 2 NAD+ <=> UDP-glucuronate + 2 NADH + 2 H+ (R00286, EC 1.1.1.22). Catalysed by UDPglucose 6-dehydrogenase: D0907_14840.
* Pseudaminic acid => CMP-pseudaminic acid. Pseudaminic acid + CTP <=> CMP-pseudaminic acid + Diphosphate (R09843, EC 2.7.7.81). Catalysed by pseudaminic acid cytidylyltransferase: pseF (D0907_14885).
* D-Mannose 1-phosphate <=> GDP-mannose. GTP + D-Mannose 1-phosphate <=> Diphosphate + GDP-mannose (R00885, EC 2.7.7.13). Catalysed by mannose-1-phosphate guanylyltransferase / mannose-6-phosphate isomerase: D0907_15835.
* D-Glucose 1-phosphate <=> UDP-glucose. UTP + D-Glucose 1-phosphate <=> Diphosphate + UDP-glucose (R00289, EC 2.7.7.9). Catalysed by UTP--glucose-1-phosphate uridylyltransferase: galU (D0907_04485), galU (D0907_14720).
* N-Acetyl-alpha-D-glucosamine 1-phosphate => UDP-N-acetyl-alpha-D-glucosamine. UTP + N-Acetyl-alpha-D-glucosamine 1-phosphate <=> Diphosphate + UDP-N-acetyl-alpha-D-glucosamine (R00416, EC 2.7.7.23). Catalysed by bifunctional UDP-N-acetylglucosamine pyrophosphorylase / glucosamine-1-phosphate N-acetyltransferase: glmU (D0907_00105).

Name of this pathway: O-Antigen nucleotide sugar biosynthesis - Pseudoalteromonas lipolytica
KEGG pathway pdj00541
Class: Metabolism > Glycan biosynthesis and metabolism

[Modules complete in this genome]
* CMP-KDO biosynthesis, ribulose-5P => CMP-KDO (M00063)
* UDP-QuiNAc biosynthesis, UDP-GlcNAc => UDP-QuiNAc (M01009)
* UDP-ManNAcA biosynthesis, UDP-GlcNAc => UDP-ManNAcA (M01014)
* dTDP-D-Fuc4NAc biosynthesis, Glc-1P => dTDP-D-Fuc4NAc (M01025)
